Organism: Parapontixanthobacter aurantiacus. Proteins placed by automatic annotation (unreviewed entries).

Sub-pathway: UDP-N-acetyl-alpha-D-glucosamine from N-acetyl-alpha-D-glucosamine 1-phosphate
Step 1 of 1: UDP-N-acetylglucosamine diphosphorylase (EC 2.7.7.23); glucosamine-1-phosphate N-acetyltransferase (EC 2.3.1.157). Genes: glmU (GRI38_06775, A0A844ZDX6)
  N-acetyl-alpha-D-glucosamine 1-phosphate + UTP + H(+) = UDP-N-acetyl-alpha-D-glucosamine + diphosphate [RHEA:13509]
  alpha-D-glucosamine 1-phosphate + acetyl-CoA = N-acetyl-alpha-D-glucosamine 1-phosphate + CoA + H(+) [RHEA:13725]

Pathway: UDP-N-acetyl-alpha-D-glucosamine biosynthesis (nucleotide-sugar biosynthesis) in Parapontixanthobacter aurantiacus.
